Sterol Biosynthesis in Cellulophaga lytica DSM 7489
Subsystem of EMBL GEMs Cellulophaga lytica DSM 7489, a genome-scale metabolic model of Cellulophaga lytica DSM 7489. It holds 3 reactions and 1 gene.
The model file names no subsystems; reactions are grouped by the subsystem or pathway that their identifiers have in BiGG, VMH, KEGG or MetaCyc, so a group may be only a fragment of its pathway.

reaction | equation | compartment | EC | gene rule | PMID
Mevalonate kinase  atp | ATP + R Mevalonate -> ADP + H+ + R 5 Phosphomevalonate | cytosol | 2.7.1.36 | - | -
Phosphomevalonate kinase | ATP + R 5 Phosphomevalonate -> ADP + R 5 Diphosphomevalonate | cytosol | 2.7.4.2 | - | -
Diphosphomevalonate decarboxylase | ATP + R 5 Diphosphomevalonate -> ADP + CO2 + Isopentenyl diphosphate + Phosphate | cytosol | 4.1.1.33 | mvaD [WP_013620419_1] | -